# RNA biosynthesis > transcriptional regulation > NF-Y transcription factor complex > component NF-YB

Organism: Marchantia polymorpha
Source: MapMan bin assignment (MapMan store resource 538)

Genes assigned to this bin (2):
- mapoly0214s0002
- mapoly0216s0010

Identifier: 15.5.49.2
Parent bin: RNA biosynthesis > transcriptional regulation > NF-Y transcription factor complex
